One subsystem of EMBL GEMs Corynebacterium glutamicum ATCC 13032, a genome-scale metabolic model of Corynebacterium glutamicum ATCC 13032: 3 reactions and 4 genes.
The model file names no subsystems; reactions are grouped by the subsystem or pathway that their identifiers have in BiGG, VMH, KEGG or MetaCyc, so a group may be only a fragment of its pathway.

reaction | equation | compartment | EC | gene rule | PMID
Acyl-CoA dehydrogenase (butanoyl-CoA) | Crotonoyl-CoA + H+ + Nicotinamide adenine dinucleotide - reduced → Butanoyl-CoA + Nicotinamide adenine dinucleotide | cytosol | 1.3.99.2 | NP_600239.1 or NP_600240.1 | -
Acyl-CoA dehydrogenase (hexanoyl-CoA) | H+ + Trans-Hex-2-enoyl-CoA + Nicotinamide adenine dinucleotide - reduced → Hexanoyl-CoA (n-C6:0CoA) + Nicotinamide adenine dinucleotide | cytosol | 1.3.1.44 | NP_600239.1 or NP_600240.1 | -
Fatty acid  CoA ligase  tetradecanoate | ATP + Coenzyme A + Tetradecanoate (n-C14:0) → AMP + Diphosphate + Tetradecanoyl-CoA (n-C14:0CoA) | cytosol | - | NP_599536.1 or NP_599647.1 | -

Subsystem: Fatty Acid Degradation